Pyrimidine synthesis in Lachnospiraceae nov ERR2221151
Subsystem of AGORA2 Lachnospiraceae nov ERR2221151, a genome-scale metabolic model of Lachnospiraceae nov ERR2221151, version 2.01. It holds 13 reactions and 22 genes.
Reactions are grouped by the subsystem they have in other AGORA2 strains.

- 2 ATP + L-glutamine + H2O + Bicarbonate → 2 ADP + Carbamoyl phosphate + L-glutamate + 2 H+ + phosphate in the cytoplasm. Carbamoyl-Phosphate Synthase (Glutamine-Hydrolysing) (EC 6.3.5.5), encoded by (ERR2221151.contigs.RAST.CDS.1427 or ERR2221151.contigs.RAST.CDS.383) and ERR2221151.contigs.RAST.CDS.1426.
- L-aspartate + Carbamoyl phosphate → N-Carbamoyl-L-aspartate + H+ + phosphate in the cytoplasm. aspartate carbamoyltransferase (EC 2.1.3.2), encoded by ERR2221151.contigs.RAST.CDS.4866 or ERR2221151.contigs.RAST.CDS.4865.
- (S)-dihydroorotate + H2O ⇌ N-Carbamoyl-L-aspartate + H+ in the cytoplasm. Dihydroorotase (EC 3.5.2.3), encoded by ERR2221151.contigs.RAST.CDS.3409 or ERR2221151.contigs.RAST.CDS.173 or ERR2221151.contigs.RAST.CDS.3906.
- ATP + L-glutamine + H2O + UTP → ADP + CTP + L-glutamate + 2 H+ + phosphate in the cytoplasm. CTP Synthase (Glutamine) (EC 6.3.4.2), encoded by ERR2221151.contigs.RAST.CDS.1428.
- (S)-dihydroorotate + Ubiquinone-8 → Orotate + Ubiquinol-8 in the cytoplasm. dihydoorotic acid dehydrogenase (quinone8) (EC 1.3.5.2), encoded by ERR2221151.contigs.RAST.CDS.904 and (ERR2221151.contigs.RAST.CDS.3555 or ERR2221151.contigs.RAST.CDS.903).
- Orotate + 5-Phospho-alpha-D-ribose 1-diphosphate → Orotidine 5-phosphate + Diphosphate in the cytoplasm. Orotidine-5-phosphate pyrophosphate phosphoribosyltransferase (EC 2.4.2.10), encoded by ERR2221151.contigs.RAST.CDS.905.
- H+ + Orotidine 5-phosphate → CO2 + UMP in the cytoplasm. Orotidine-5-Phosphate Decarboxylase (EC 4.1.1.23), encoded by ERR2221151.contigs.RAST.CDS.902.
- (S)-dihydroorotate + Menaquinone 8 → Menaquinol 8 + Orotate in the cytoplasm. dihydroorotic acid (menaquinone-8) (EC 1.3.5.2), encoded by (ERR2221151.contigs.RAST.CDS.903 or ERR2221151.contigs.RAST.CDS.3555) and ERR2221151.contigs.RAST.CDS.904.
- GTP + Thymidine → dTMP + GDP + H+ in the cytoplasm. thymidine kinase GTPThymidine (EC 2.7.1.21), no gene assigned.
- ATP + Uridine → ADP + H+ + UMP in the cytoplasm. Uridine Kinase (ATP:Uridine) (EC 2.7.1.213, 2.7.1.48), encoded by ERR2221151.contigs.RAST.CDS.4862.
- GTP + Uridine → GDP + H+ + UMP in the cytoplasm. uridine kinase (GTP:Uridine) (EC 2.7.1.48), encoded by ERR2221151.contigs.RAST.CDS.4862.
- ITP(3-) + Uridine → H+ + IDP(3-) + UMP in the cytoplasm. uridine kinase (ITP:Uridine) (EC 2.7.1.48), encoded by ERR2221151.contigs.RAST.CDS.4862.
- alpha-D-Ribose 5-phosphate + uracil ⇌ H2O + Pseudouridine 5-phosphate in the cytoplasm. yUMP synthetase (EC 4.2.1.70), encoded by (ERR2221151.contigs.RAST.CDS.380 and (ERR2221151.contigs.RAST.CDS.1659 or ERR2221151.contigs.RAST.CDS.4148)) or unknown genes and ERR2221151.contigs.RAST.CDS.3803 and ERR2221151.contigs.RAST.CDS.3808 and (ERR2221151.contigs.RAST.CDS.2789 or ERR2221151.contigs.RAST.CDS.1052) and unknown gene).